Phospholipid biosynthesis in Pararhizobium T808

Genome GCF_029277445.1 (Alphaproteobacteria); 6 of 8 orthologous groups present.

- PlsC, 1-acyl-sn-glycerol-3-phosphate acyltransferase (COG0204; EC 2.3.1.51): PYR65_RS05925 (WP_276120287.1, 214 aa), PYR65_RS06845 (WP_276120425.1, 265 aa), PYR65_RS20685 (WP_276119333.1, 262 aa)
  a 1-acyl-sn-glycero-3-phosphate + an acyl-CoA = a 1,2-diacyl-sn-glycero-3-phosphate + CoA
- CdsA, CDP-diglyceride synthetase (COG0575; EC 2.7.7.41): PYR65_RS13980 (WP_276118435.1, 277 aa)
  a 1,2-diacyl-sn-glycero-3-phosphate + CTP + H(+) = a CDP-1,2-diacyl-sn-glycerol + diphosphate
- Cls, Phosphatidylserine/phosphatidylglycerophosphate/cardiolipin synthase (COG1502; EC 2.7.8.8): PYR65_RS13870 (WP_060638250.1, 486 aa), PYR65_RS15390 (WP_276118589.1, 519 aa)
  a CDP-1,2-diacyl-sn-glycerol + L-serine = a 1,2-diacyl-sn-glycero-3-phospho-L-serine + CMP + H(+)
- Psd, Phosphatidylserine decarboxylase (COG0688; EC 4.1.1.65): PYR65_RS16120 (WP_060641358.1, 232 aa)
  a 1,2-diacyl-sn-glycero-3-phospho-L-serine + H(+) = a 1,2-diacyl-sn-glycero-3-phosphoethanolamine + CO2
- PgsA, Phosphatidylglycerophosphate synthase (COG0558; EC 2.7.8.5): PYR65_RS05940 (WP_276120290.1, 214 aa), PYR65_RS15865 (WP_060641313.1, 195 aa)
  a CDP-1,2-diacyl-sn-glycerol + sn-glycerol 3-phosphate = a 1,2-diacyl-sn-glycero-3-phospho-(1'-sn-glycero-3'-phosphate) + CMP + H(+)
- PgpB, Membrane-associated phospholipid phosphatase (COG0671; EC 3.1.3.27): PYR65_RS01885 (WP_276119676.1, 233 aa)
  a 1,2-diacyl-sn-glycero-3-phospho-(1'-sn-glycero-3'-phosphate) + H2O = a 1,2-diacyl-sn-glycero-3-phospho-(1'-sn-glycerol) + phosphate
Not found in this genome: PlsB (COG2937), PgpA (COG1267)
